pontocerebellar hypoplasia type 2A
Mus musculus, Rat Genome Database disease ontology annotations

A severe pontocerebellar hypoplasia that is characterized by progressive microcephaly, chorea, epilepsy and hyperreflexia, has material basis in autosomal recessive inheritance of mutation in the TSEN54 gene.

Identifier: DOID:0060267
Synonyms: PCH2A; pontocerebellar hypoplasia with progressive cerebral atrophy; Volendam neurodegenerative disease
Parent terms: is a autosomal recessive disease; is a pontocerebellar hypoplasia type 2
Evidence codes: ISO sequence orthology

Genes annotated directly (2):
- Tsen54 (tRNA splicing endonuclease subunit 54): ISO from CTD; ISO from OMIM; ISO from ClinVar PMID:18414213
- Vps53 (VPS53 GARP complex subunit): ISO from ClinVar PMID:25741868
